Peptidoglycan biosynthesis - Paracoccus aminovorans
KEGG pathway pamn00550
Organism: Paracoccus aminovorans (Prokaryotes > Bacteria > Alphaproteobacteria > Paracoccus)
The steps and any description are KEGG's general ones. This genome's genes are matched to them by orthology.
Class: Metabolism > Glycan biosynthesis and metabolism

Reactions
- UDP-N-acetyl-alpha-D-glucosamine => UDP-N-acetyl-3-(1-carboxyvinyl)-D-glucosamine. Phosphoenolpyruvate + UDP-N-acetyl-alpha-D-glucosamine <=> UDP-N-acetyl-3-(1-carboxyvinyl)-D-glucosamine + Orthophosphate (R00660, EC 2.5.1.7). Catalysed by UDP-N-acetylglucosamine 1-carboxyvinyltransferase: murA (JCM7685_2111).
- UDP-N-acetyl-3-(1-carboxyvinyl)-D-glucosamine => UDP-N-acetylmuramate. UDP-N-acetylmuramate + NAD+ <=> UDP-N-acetyl-3-(1-carboxyvinyl)-D-glucosamine + NADH + H+ (R03191, EC 1.3.1.98). Catalysed by UDP-N-acetylmuramate dehydrogenase: murB (JCM7685_1118).
- UDP-N-acetylmuramate => UDP-N-acetylmuramoyl-L-alanine. ATP + UDP-N-acetylmuramate + L-Alanine <=> ADP + Orthophosphate + UDP-N-acetylmuramoyl-L-alanine (R03193, EC 6.3.2.8). Catalysed by UDP-N-acetylmuramate--alanine ligase: murC (JCM7685_1113).
- UDP-N-acetylmuramoyl-L-alanine => UDP-N-acetylmuramoyl-L-alanyl-D-glutamate. ATP + UDP-N-acetylmuramoyl-L-alanine + D-Glutamate <=> ADP + Orthophosphate + UDP-N-acetylmuramoyl-L-alanyl-D-glutamate (R02783, EC 6.3.2.9). Catalysed by UDP-N-acetylmuramoylalanine--D-glutamate ligase: murD (JCM7685_2517).
- UDP-N-acetylmuramoyl-L-alanyl-gamma-D-glutamyl-L-lysine + D-Alanyl-D-alanine => UDPMurNAc(oyl-L-Ala-D-gamma-Glu-L-Lys-D-Ala-D-Ala). ATP + UDP-N-acetylmuramoyl-L-alanyl-gamma-D-glutamyl-L-lysine + D-Alanyl-D-alanine <=> ADP + Orthophosphate + UDPMurNAc(oyl-L-Ala-D-gamma-Glu-L-Lys-D-Ala-D-Ala) (R04573, EC 6.3.2.10). Catalysed by UDP-N-acetylmuramoyl-tripeptide--D-alanyl-D-alanine ligase: murF (JCM7685_2519).
- UDPMurNAc(oyl-L-Ala-D-gamma-Glu-L-Lys-D-Ala-D-Ala) + di-trans,poly-cis-Undecaprenyl phosphate => MurAc(oyl-L-Ala-D-gamma-Glu-L-Lys-D-Ala-D-Ala)-diphospho-undecaprenol. UDPMurNAc(oyl-L-Ala-D-gamma-Glu-L-Lys-D-Ala-D-Ala) + di-trans,poly-cis-Undecaprenyl phosphate <=> UMP + MurAc(oyl-L-Ala-D-gamma-Glu-L-Lys-D-Ala-D-Ala)-diphospho-undecaprenol (R05629, EC 2.7.8.13). Catalysed by phospho-N-acetylmuramoyl-pentapeptide-transferase: mraY (JCM7685_2518).
- MurAc(oyl-L-Ala-D-gamma-Glu-L-Lys-D-Ala-D-Ala)-diphospho-undecaprenol => Undecaprenyl-diphospho-N-acetylmuramoyl-(N-acetylglucosamine)-L-alanyl-gamma-D-glutamyl-L-lysyl-D-alanyl-D-alanine. MurAc(oyl-L-Ala-D-gamma-Glu-L-Lys-D-Ala-D-Ala)-diphospho-undecaprenol + UDP-N-acetyl-alpha-D-glucosamine <=> Undecaprenyl-diphospho-N-acetylmuramoyl-(N-acetylglucosamine)-L-alanyl-gamma-D-glutamyl-L-lysyl-D-alanyl-D-alanine + UDP (R05662, EC 2.4.1.227). Catalysed by UDP-N-acetylglucosamine--N-acetylmuramyl-(pentapeptide) pyrophosphoryl-undecaprenol N-acetylglucosamine transferase: murG (JCM7685_1112).
- UDP-N-acetylmuramoyl-L-alanyl-D-glutamate => UDP-N-acetylmuramoyl-L-alanyl-gamma-D-glutamyl-meso-2,6-diaminopimelate. ATP + UDP-N-acetylmuramoyl-L-alanyl-D-glutamate + meso-2,6-Diaminoheptanedioate <=> ADP + Orthophosphate + UDP-N-acetylmuramoyl-L-alanyl-gamma-D-glutamyl-meso-2,6-diaminopimelate (R02788, EC 6.3.2.13). Catalysed by UDP-N-acetylmuramoyl-L-alanyl-D-glutamate--2,6-diaminopimelate ligase: murE (JCM7685_2520).
- UDP-N-acetylmuramoyl-L-alanyl-gamma-D-glutamyl-meso-2,6-diaminopimelate + D-Alanyl-D-alanine => UDP-N-acetylmuramoyl-L-alanyl-D-glutamyl-6-carboxy-L-lysyl-D-alanyl-D-alanine. ATP + UDP-N-acetylmuramoyl-L-alanyl-gamma-D-glutamyl-meso-2,6-diaminopimelate + D-Alanyl-D-alanine <=> ADP + Orthophosphate + UDP-N-acetylmuramoyl-L-alanyl-D-glutamyl-6-carboxy-L-lysyl-D-alanyl-D-alanine (R04617, EC 6.3.2.10). Catalysed by UDP-N-acetylmuramoyl-tripeptide--D-alanyl-D-alanine ligase: murF.
- UDP-N-acetylmuramoyl-L-alanyl-D-glutamyl-6-carboxy-L-lysyl-D-alanyl-D-alanine + di-trans,poly-cis-Undecaprenyl phosphate => Undecaprenyl-diphospho-N-acetylmuramoyl-L-alanyl-D-glutamyl-meso-2,6-diaminopimeloyl-D-alanyl-D-alanine. UDP-N-acetylmuramoyl-L-alanyl-D-glutamyl-6-carboxy-L-lysyl-D-alanyl-D-alanine + di-trans,poly-cis-Undecaprenyl phosphate <=> UMP + Undecaprenyl-diphospho-N-acetylmuramoyl-L-alanyl-D-glutamyl-meso-2,6-diaminopimeloyl-D-alanyl-D-alanine (R05630, EC 2.7.8.13). Catalysed by phospho-N-acetylmuramoyl-pentapeptide-transferase: mraY.
- Undecaprenyl-diphospho-N-acetylmuramoyl-L-alanyl-D-glutamyl-meso-2,6-diaminopimeloyl-D-alanyl-D-alanine => Undecaprenyl-diphospho-N-acetylmuramoyl-(N-acetylglucosamine)-L-alanyl-D-glutamyl-meso-2,6-diaminopimeloyl-D-alanyl-D-alanine. Undecaprenyl-diphospho-N-acetylmuramoyl-L-alanyl-D-glutamyl-meso-2,6-diaminopimeloyl-D-alanyl-D-alanine + UDP-N-acetyl-alpha-D-glucosamine <=> Undecaprenyl-diphospho-N-acetylmuramoyl-(N-acetylglucosamine)-L-alanyl-D-glutamyl-meso-2,6-diaminopimeloyl-D-alanyl-D-alanine + UDP (R05032, EC 2.4.1.227). Catalysed by UDP-N-acetylglucosamine--N-acetylmuramyl-(pentapeptide) pyrophosphoryl-undecaprenol N-acetylglucosamine transferase: murG.
- UDP-N-acetyl-3-(1-carboxyvinyl)-D-glucosamine => UDP-N-acetylmuramate. UDP-N-acetylmuramate + NADP+ <=> UDP-N-acetyl-3-(1-carboxyvinyl)-D-glucosamine + NADPH + H+ (R03192, EC 1.3.1.98). Catalysed by UDP-N-acetylmuramate dehydrogenase: murB.
- D-Alanine <=> D-Alanyl-D-alanine. ATP + 2 D-Alanine <=> ADP + Orthophosphate + D-Alanyl-D-alanine (R01150, EC 6.3.2.4). Catalysed by D-alanine-D-alanine ligase: JCM7685_1119.
- trans,trans-Farnesyl diphosphate => di-trans,poly-cis-Undecaprenyl diphosphate. trans,trans-Farnesyl diphosphate + 8 Isopentenyl diphosphate <=> di-trans,poly-cis-Undecaprenyl diphosphate + 8 Diphosphate (R06447, EC 2.5.1.31). Catalysed by undecaprenyl diphosphate synthase: uppS (JCM7685_1612).
- di-trans,poly-cis-Undecaprenyl diphosphate => di-trans,poly-cis-Undecaprenyl phosphate. di-trans,poly-cis-Undecaprenyl diphosphate + H2O <=> di-trans,poly-cis-Undecaprenyl phosphate + Orthophosphate (R05627, EC 3.6.1.27). Catalysed by undecaprenyl-diphosphatase: JCM7685_0704.

Other genes on the map
- mtgA (JCM7685_0677): peptidoglycan transglycosylase [K03814; EC 2.4.99.28]
- JCM7685_1358: penicillin-binding protein 1A [K05366; EC 2.4.99.28, 3.4.16.4]
- JCM7685_0514: penicillin-binding protein 1C [K05367; EC 2.4.99.28]
- ftsW (JCM7685_1111): cell division protein FtsW [K03588; EC 2.4.99.28]
- JCM7685_1836: rod shape-determining protein rodA [K05837; EC 2.4.99.28]
- JCM7685_1835: penicillin-binding protein 2 [K05515; EC 3.4.16.4]
- JCM7685_2521: cell division protein FtsI (penicillin-binding protein 3) [K03587; EC 3.4.16.4]
- JCM7685_0961: D-alanyl-D-alanine carboxypeptidase [K07258; EC 3.4.16.4]
- JCM7685_2023: D-alanyl-D-alanine carboxypeptidase [K07258; EC 3.4.16.4]
- JCM7685_1668: D-alanyl-D-alanine carboxypeptidase/D-alanyl-D-alanine-endopeptidase (penicillin-binding protein 4) [K07259; EC 3.4.16.4, 3.4.21.-]
